Glycine biosynthesis in Bremerella volcania

Class: Amino-acid biosynthesis. Proteins placed by automatic annotation (unreviewed entries).

Sub-pathway: glycine from L-serine
Step 1 of 1: glycine hydroxymethyltransferase (EC 2.1.2.1). Genes: glyA (Pan97_21870, A0A518C7G9)
  (6R)-5,10-methylene-5,6,7,8-tetrahydrofolate + glycine + H2O = (6S)-5,6,7,8-tetrahydrofolate + L-serine [RHEA:15481]
